Organism: Caballeronia novacaledonica. Proteins placed by automatic annotation (unreviewed entries).

Sub-pathway: protein N(6)-(lipoyl)lysine from octanoyl-[acyl-carrier-protein]
Step 1 of 2: lipoyl(octanoyl) transferase (EC 2.3.1.181). Genes: lipB (NOV72_04649, A0A2U3IB54)
  octanoyl-[ACP] + L-lysyl-[protein] = N(6)-octanoyl-L-lysyl-[protein] + holo-[ACP] + H(+) [RHEA:17665]
Step 2 of 2: lipoyl synthase (EC 2.8.1.8). Genes: lipA (NOV72_04648, A0A2U3IB63)
  [[Fe-S] cluster scaffold protein carrying a second [4Fe-4S](2+) cluster] + N(6)-octanoyl-L-lysyl-[protein] + 2 oxidized [2Fe-2S]-[ferredoxin] + 2 S-adenosyl-L-methionine + 4 H(+) = [[Fe-S] cluster scaffold protein] + N(6)-[(R)-dihydrolipoyl]-L-lysyl-[protein] + 4 Fe(3+) + 2 hydrogen sulfide + 2 5'-deoxyadenosine + 2 L-methionine + 2 reduced [2Fe-2S]-[ferredoxin] [RHEA:16585]

Pathway: protein lipoylation via endogenous pathway (protein modification) in Caballeronia novacaledonica.
